Adenosylcobalamin biosynthesis in Deefgea piscis

Class: Cofactor biosynthesis. Proteins placed by automatic annotation (unreviewed entries).

Sub-pathway: adenosylcobalamin from cob(II)yrinate a,c-diamide
Step 2 of 7: corrinoid adenosyltransferase (EC 2.5.1.17). Genes: cobO (HQN60_13065, A0A6M8STW8)
  2 cob(II)alamin + reduced [electron-transfer flavoprotein] + 2 ATP = 2 adenosylcob(III)alamin + 2 triphosphate + oxidized [electron-transfer flavoprotein] + 3 H(+) [RHEA:28671]
  2 cob(II)yrinate a,c diamide + reduced [electron-transfer flavoprotein] + 2 ATP = 2 adenosylcob(III)yrinate a,c-diamide + 2 triphosphate + oxidized [electron-transfer flavoprotein] + 3 H(+) [RHEA:11528]
Step 5 of 7: adenosylcobinamide-phosphate guanylyltransferase (EC 2.7.7.62); adenosylcobinamide kinase (EC 2.7.1.156). Genes: HQN60_02605 (A0A6M8SNF2)
  adenosylcob(III)inamide phosphate + GTP + H(+) = adenosylcob(III)inamide-GDP + diphosphate [RHEA:22712]
  adenosylcob(III)inamide + ATP = adenosylcob(III)inamide phosphate + ADP + H(+) [RHEA:15769]
  adenosylcob(III)inamide + GTP = adenosylcob(III)inamide phosphate + GDP + H(+) [RHEA:15765]
Step 7 of 7: adenosylcobinamide-GDP ribazoletransferase (EC 2.7.8.26). Genes: cobS (HQN60_06760, A0A6M8SSL8)
  alpha-ribazole 5'-phosphate + adenosylcob(III)inamide-GDP = adenosylcob(III)alamin 5'-phosphate + GMP + H(+) [RHEA:23560]
  alpha-ribazole + adenosylcob(III)inamide-GDP = adenosylcob(III)alamin + GMP + H(+) [RHEA:16049]

Sub-pathway: precorrin-2 from uroporphyrinogen III
Step 1 of 1: uroporphyrinogen-III C-methyltransferase (EC 2.1.1.107); precorrin-2 dehydrogenase (EC 1.3.1.76); sirohydrochlorin ferrochelatase (EC 4.99.1.4). Genes: cobA (HQN60_12895, A0A6M8STS9)
  uroporphyrinogen III + 2 S-adenosyl-L-methionine = precorrin-2 + 2 S-adenosyl-L-homocysteine + H(+) [RHEA:32459]
  precorrin-2 + NAD(+) = sirohydrochlorin + NADH + 2 H(+) [RHEA:15613]
  siroheme + 2 H(+) = sirohydrochlorin + Fe(2+) [RHEA:24360]

Not placed at a step:
Member: threonine-phosphate decarboxylase (EC 4.1.1.81). Genes: HQN60_13055 (A0A6M8SQL0)
  O-phospho-L-threonine + H(+) = (R)-1-aminopropan-2-yl phosphate + CO2 [RHEA:11492]
Other members. Genes: cobD (HQN60_02405, A0A6M8SQU2), cobD (HQN60_13050, A0A6M8SS88), cobQ (HQN60_13095, A0A6M8SW85)
